Butirosin and neomycin biosynthesis in Tetrahymena thermophila (strain SB210)
Subsystem of Path2Models BMID000000141145, a genome-scale metabolic model of Tetrahymena thermophila (strain SB210). It holds 1 reaction and 1 gene.
The model assigns no subsystems; reactions are grouped by the KEGG pathway of their KEGG reaction, so a group may be only a fragment of its pathway. Arrows are two-way because the pipeline did not curate directions.

1. ATP:D-glucose 6-phosphotransferase (MNXR2720_i), EC 2.7.1.1, 2.7.1.2
   H(+) + beta-D-glucose 6-phosphate(2-) + ADP <-> ATP + D-glucopyranose  (intracellular)
   Genes: TTHERM_00388400
   KEGG R00299